Oxidative Phosphorylation in Azohydromonas lata NBRC 102462
Subsystem of EMBL GEMs Azohydromonas lata NBRC 102462, a genome-scale metabolic model of Azohydromonas lata NBRC 102462. It holds 31 reactions and 58 genes.
The model file names no subsystems; reactions are grouped by the subsystem or pathway that their identifiers have in BiGG, VMH, KEGG or MetaCyc, so a group may be only a fragment of its pathway.

- ATP [cytosol] + H2O [cytosol] + Calcium [extracellular space] => ADP [cytosol] + Calcium [cytosol] + H+ [cytosol] + Phosphate [cytosol]. Calcium transport via ABC system (EC 3.6.3.8), encoded by WP_066342123.1.
- 4 H+ [cytosol] + 0.5 O2 [cytosol] + Ubiquinol-8 [cytosol] => H2O [cytosol] + Ubiquinone-8 [cytosol] + 4 H+ [periplasm]. Cytochrome oxidase bo3 (ubiquinol-8: 4 protons) (periplasm), encoded by WP_066340123.1 and WP_066340125.1 and WP_084267750.1 and WP_084267751.1.
- Glycerol 3-phosphate + Ubiquinone-8 => Dihydroxyacetone phosphate + Ubiquinol-8 in the cytosol. Glycerol-3-phosphate dehydrogenase (ubiquinone-8), encoded by WP_066342520.1.
- Ubiquinone-8 [cytosol] + D-Glucose [periplasm] + H2O [periplasm] => Ubiquinol-8 [cytosol] + D-Gluconate [periplasm] + H+ [periplasm]. Glucose dehydrogenase (ubiquinone-8 as acceptor) (periplasm), encoded by WP_066338267.1 or WP_066340570.1.
- 2 H+ [cytosol] + H2 [cytosol] + Ubiquinone-8 [cytosol] => Ubiquinol-8 [cytosol] + 2 H+ [extracellular space]. Hydrogenase (ubiquinone-8: 2 protons), encoded by WP_066338134.1 and WP_066338143.1 and WP_066338145.1.
- 2 H+ [cytosol] + H2 [cytosol] + Ubiquinone-8 [cytosol] => Ubiquinol-8 [cytosol] + 2 H+ [periplasm]. Hydrogenase (ubiquinone-8: 2 protons) (periplasm), encoded by WP_066338134.1 and WP_066338143.1 and WP_066338145.1.
- L-Lactate + Ubiquinone-8 => Pyruvate + Ubiquinol-8 in the cytosol. L-Lactate dehydrogenase (ubiquinone) (EC 1.1.2.3), encoded by WP_066335923.1 or WP_066340309.1 or (WP_066337486.1 and WP_066337527.1 and WP_084267552.1).
- H2O + Pyruvate + Ubiquinone-8 => Acetate + CO2 + Ubiquinol-8 in the cytosol. Pyruvate oxidase, encoded by WP_066335921.1 or WP_066343215.1.
- H+ + NADH + Ubiquinone-8 => NAD+ + Ubiquinol-8 in the cytosol. NADH dehydrogenase (ubiquinone-8 ), encoded by WP_066332968.1 or WP_066340232.1 or WP_066341560.1 or WP_066341766.1.
- H+ + NADPH + Ubiquinone-8 => NADP+ + Ubiquinol-8 in the cytosol. NADPH Quinone Reductase (Ubiquinone-8), encoded by WP_066339916.1 or WP_066341501.1.
- NAD+ + NADPH => NADH + NADP+ in the cytosol. NAD transhydrogenase (EC 1.6.1.3), encoded by (WP_066343610.1 and WP_066343670.1) or (WP_066343643.1 and WP_066343670.1).
- 2 H+ [cytosol] + Nitrate [cytosol] + Ubiquinol-8 [cytosol] => H2O [cytosol] + Nitrite [cytosol] + Ubiquinone-8 [cytosol] + 2 H+ [extracellular space]. Nitrate reductase (Ubiquinol-8), encoded by WP_066332864.1 and WP_066332867.1 and WP_066332870.1 and WP_084267229.1.
- 5 H+ + 3 NADH + Nitrite => 2 H2O + 3 NAD+ + Ammonium in the cytosol. Nitrite Reductase (NADH) (EC 1.7.1.4), encoded by (WP_066333416.1 and WP_066333419.1) or (WP_066339431.1 and WP_066339434.1).
- 2 H+ [cytosol] + Nitrate [cytosol] + Ubiquinol-8 [cytosol] => H2O [cytosol] + Nitrite [cytosol] + Ubiquinone-8 [cytosol] + 2 H+ [periplasm]. Nitrate reductase (Ubiquinol-8) (periplasm), encoded by WP_066332864.1 and WP_066332867.1 and WP_066332870.1 and WP_084267229.1.
- H+ + NADPH + Ubiquinone => NADP+ + Ubiquinol in the cytosol. QRr, encoded by WP_066333356.1.
- Ubiquinone-8 + Succinate => Fumarate + Ubiquinol-8 in the cytosol. Succinate dehydrogenase (irreversible), encoded by WP_066336749.1 and WP_066336751.1 and WP_066336753.1 and WP_066336755.1.
- NADH [cytosol] + NADP+ [cytosol] + 2 H+ [extracellular space] => 2 H+ [cytosol] + NAD+ [cytosol] + NADPH [cytosol]. NAD(P) transhydrogenase (EC 1.6.1.1), encoded by WP_066343643.1 and WP_066343670.1.
- NADH [cytosol] + NADP+ [cytosol] + 2 H+ [periplasm] => 2 H+ [cytosol] + NAD+ [cytosol] + NADPH [cytosol]. NAD(P) transhydrogenase (periplasm) (EC 1.6.1.1), encoded by WP_066343643.1 and WP_066343670.1.
- H+ + NADPH + Oxidized thioredoxin => NADP+ + Reduced thioredoxin in the cytosol. Thioredoxin reductase (NADPH) (EC 1.8.1.9), encoded by WP_066330598.1 or WP_066331649.1 or WP_066333599.1 or WP_066338828.1 or WP_066341700.1 or (WP_066330598.1 and WP_066341700.1) or (WP_066341700.1 and WP_066342534.1).
- 0.5 O2 + 2 Ferrocytochrome c C42H53FeN8O6S2 => H2O + 2 Ferricytochrome c in the cytosol. CYO1b, encoded by (WP_066337407.1 and WP_066337408.1 and WP_066337410.1 and WP_066337412.1) or (WP_066339633.1 and WP_066339636.1 and WP_066339643.1 and WP_066339645.1).
- 2 H+ [cytosol] + Ubiquinol-8 [cytosol] + 2 Ferricytochrome c [cytosol] => Ubiquinone-8 [cytosol] + 2 H+ [periplasm] + 2 Ferrocytochrome c C42H53FeN8O6S2 [cytosol]. CYO1 KT, encoded by WP_066331787.1 and WP_066331790.1 and WP_066331794.1.
- 2 H+ [cytosol] + H2 [cytosol] + Menaquinone 8 [cytosol] => Menaquinol 8 [cytosol] + 2 H+ [periplasm]. Hydrogenase (menaquinone8: 2 protons) (periplasm), encoded by WP_066338134.1 and WP_066338143.1 and WP_066338145.1.
- 2 H+ [cytosol] + Menaquinol 8 [cytosol] + Nitrate [cytosol] => H2O [cytosol] + Menaquinone 8 [cytosol] + Nitrite [cytosol] + 2 H+ [extracellular space]. Nitrate reductase (Menaquinol-8), encoded by WP_066332864.1 and WP_066332867.1 and WP_066332870.1 and WP_084267229.1.
- L-Lactate + Menaquinone 8 => Menaquinol 8 + Pyruvate in the cytosol. L-Lactate dehydrogenase (menaquinone) (EC 1.1.2.3), encoded by WP_066335923.1 or WP_066340309.1 or (WP_066337486.1 and WP_066337527.1 and WP_084267552.1).
- 2 H+ [cytosol] + Menaquinol 8 [cytosol] + Nitrate [cytosol] => H2O [cytosol] + Menaquinone 8 [cytosol] + Nitrite [cytosol] + 2 H+ [periplasm]. Nitrate reductase (Menaquinol-8) (periplasm), encoded by WP_066332864.1 and WP_066332867.1 and WP_066332870.1 and WP_084267229.1.
- H+ + Menaquinone 8 + NADH => Menaquinol 8 + NAD+ in the cytosol. NADH dehydrogenase (menaquinone-8 & 0 protons), encoded by WP_066332968.1 or WP_066334011.1 or WP_066340232.1 or WP_066341560.1.
- H+ + Menaquinone 8 + NADPH => Menaquinol 8 + NADP+ in the cytosol. NADPH Quinone Reductase (Menaquinone-8), encoded by WP_066334011.1.
- 2-Demethylmenaquinone 8 [cytosol] + 2 H+ [cytosol] + H2 [cytosol] => 2-Demethylmenaquinol 8 [cytosol] + 2 H+ [extracellular space]. Hydrogenase (Demethylmenaquinone-8: 2 protons) (EC 1.18.99.1), encoded by WP_066338134.1 and WP_066338143.1 and WP_066338145.1.
- 2-Demethylmenaquinol 8 [cytosol] + H+ [extracellular space] + Trimethylamine N-oxide [extracellular space] => 2-Demethylmenaquinone 8 [cytosol] + H2O [extracellular space] + Trimethylamine [extracellular space]. Trimethylamine N-oxide reductase (demethylmenaquinol 8), no gene assigned.
- 2-Demethylmenaquinone 8 [cytosol] + 2 H+ [cytosol] + H2 [cytosol] => 2-Demethylmenaquinol 8 [cytosol] + 2 H+ [periplasm]. Hydrogenase (Demethylmenaquinone-8: 2 protons) (periplasm) (EC 1.18.99.1), encoded by WP_066338134.1 and WP_066338143.1 and WP_066338145.1.
- 2-Demethylmenaquinone 8 + H+ + NADH => 2-Demethylmenaquinol 8 + NAD+ in the cytosol. NADH dehydrogenase (demethylmenaquinone-8 & 0 protons), encoded by WP_066332968.1 or WP_066340232.1 or WP_066341560.1.

Genes: WP_066342123.1, WP_066337407.1, WP_066337408.1, WP_066337410.1, WP_066337412.1, WP_066339633.1, WP_066339636.1, WP_066339643.1, WP_066339645.1, WP_066331787.1, WP_066331790.1, WP_066331794.1, WP_066340123.1, WP_066340125.1, WP_084267750.1, WP_084267751.1, WP_066342520.1, WP_066338267.1, WP_066340570.1, WP_066338134.1, WP_066338143.1, WP_066338145.1, WP_066335923.1, WP_066340309.1, WP_066337486.1, WP_066337527.1, WP_084267552.1, WP_066332968.1, WP_066334011.1, WP_066340232.1, WP_066341560.1, WP_066341766.1, WP_066339916.1, WP_066341501.1, WP_066343610.1, WP_066343670.1, WP_066343643.1, WP_066332864.1, WP_066332867.1, WP_066332870.1, WP_084267229.1, WP_066333416.1, WP_066333419.1, WP_066339431.1, WP_066339434.1, WP_066335921.1, WP_066343215.1, WP_066333356.1, WP_066336749.1, WP_066336751.1, WP_066336753.1, WP_066336755.1, WP_066330598.1, WP_066331649.1, WP_066333599.1, WP_066338828.1, WP_066341700.1, WP_066342534.1